TRNA-queuosine biosynthesis in Paenibacillus rhizosphaerae

Class: tRNA modification. Proteins placed by automatic annotation (unreviewed entries).

Member: preQ1 synthase (EC 1.7.1.13). Genes: queF (BK138_05975, A0A1R1F1W8)
  7-aminomethyl-7-carbaguanine + 2 NADP(+) = 7-cyano-7-carbaguanine + 2 NADPH + 3 H(+) [RHEA:13409]
Member: tRNA-guanosine(34) preQ1 transglycosylase (EC 2.4.2.29). Genes: tgt (BK138_34845, A0A1R1DXB3)
  7-aminomethyl-7-carbaguanine + guanosine(34) in tRNA = 7-aminomethyl-7-carbaguanosine(34) in tRNA + guanine [RHEA:24104]
Member: S-adenosylmethionine:tRNA ribosyltransferase-isomerase (EC 2.4.99.17). Genes: queA (BK138_34840, A0A1R1DXA9)
  7-aminomethyl-7-carbaguanosine(34) in tRNA + S-adenosyl-L-methionine = epoxyqueuosine(34) in tRNA + adenine + L-methionine + 2 H(+) [RHEA:32155]
